Phenylacetate degradation in Nocardioides mesophilus

Class: Aromatic compound metabolism. Proteins placed by automatic annotation (unreviewed entries).

Member: phenylacetate--CoA ligase (EC 6.2.1.30). Genes: paaF (H9L09_04545, A0A7G9RDL6)
  2-phenylacetate + ATP + CoA = phenylacetyl-CoA + AMP + diphosphate [RHEA:20956]
